Lipid metabolism > phytosterol biosynthesis > phytosterol glycosylation
Eragrostis curvula, MapMan bin assignment (PLAZA 5.0)

Identifier: 5.5.3
Parent bin: Lipid metabolism > phytosterol biosynthesis
Child terms with annotated genes: Lipid metabolism > phytosterol biosynthesis > phytosterol glycosylation > UDP-glucose:sterol glucosyltransferase (4)

Lipid metabolism > phytosterol biosynthesis > phytosterol glycosylation > UDP-glucose:sterol glucosyltransferase (4):
EJB05_12899, EJB05_47069, EJB05_18319, EJB05_52940
